A KEGG organism pathway
Organism: Luteibacter anthropi (Prokaryotes > Bacteria > other Gammaproteobacteria > Luteibacter)
Genes are placed on KEGG's reference pathway by orthology. The organism may not use every step.

[Reaction sequence 1]
Step 1: Acetyl-CoA + Oxaloacetate <=> Citrate. Citrate + CoA <=> Acetyl-CoA + H2O + Oxaloacetate (R00351, EC 2.3.3.1, 2.3.3.5). Catalysed by citrate synthase: KR767_09790; 2-methylcitrate synthase: prpC (KR767_11920).
Step 2: Citrate <=> cis-Aconitate. Citrate <=> cis-Aconitate + H2O (R01325, EC 4.2.1.3). Catalysed by aconitate hydratase A / 2-methylisocitrate dehydratase: acnA (KR767_00745).
Step 3: cis-Aconitate <=> Isocitrate. Isocitrate <=> cis-Aconitate + H2O (R01900, EC 4.2.1.3). Catalysed by aconitate hydratase A / 2-methylisocitrate dehydratase: acnA.
Step 4: Isocitrate => Glyoxylate. Isocitrate <=> Succinate + Glyoxylate (R00479, EC 4.1.3.1). Catalysed by isocitrate/methylisocitrate lyase: aceA (KR767_08310).
Step 5: Acetyl-CoA + Glyoxylate <=> (S)-Malate. (S)-Malate + CoA <=> Acetyl-CoA + H2O + Glyoxylate (R00472, EC 2.3.3.9). Catalysed by malate synthase: aceB (KR767_08315).
Step 6: (S)-Malate <=> Oxaloacetate. (S)-Malate + NAD+ <=> Oxaloacetate + NADH + H+ (R00342, EC 1.1.1.37). Catalysed by malate dehydrogenase: KR767_14820.

[Further reactions]
Acetyl-CoA => Acetoacetyl-CoA. 2 Acetyl-CoA <=> CoA + Acetoacetyl-CoA (R00238, EC 2.3.1.9). Catalysed by acetyl-CoA C-acetyltransferase: KR767_05930, KR767_20690.
Acetoacetyl-CoA => (R)-3-Hydroxybutanoyl-CoA. (R)-3-Hydroxybutanoyl-CoA + NADP+ <=> Acetoacetyl-CoA + NADPH + H+ (R01977, EC 1.1.1.36). Catalysed by acetoacetyl-CoA reductase: phbB (KR767_01070).
2-Phosphoglycolate => Glycolate. 2-Phosphoglycolate + H2O <=> Glycolate + Orthophosphate (R01334, EC 3.1.3.18). Catalysed by phosphoglycolate phosphatase: KR767_02995, gph (KR767_16210).
Hydrogen peroxide => Oxygen. 2 Hydrogen peroxide <=> Oxygen + 2 H2O (R00009, EC 1.11.1.6). Catalysed by catalase: KR767_19000, KR767_19295, KR767_21270.
Glycine => L-Serine. 5,10-Methylenetetrahydrofolate + Glycine + H2O <=> Tetrahydrofolate + L-Serine (R00945, EC 2.1.2.1). Catalysed by glycine hydroxymethyltransferase: KR767_11370.
Hydroxypyruvate => D-Glycerate. D-Glycerate + NAD+ <=> Hydroxypyruvate + NADH + H+ (R01388, EC 1.1.1.81). Catalysed by glyoxylate/hydroxypyruvate/2-ketogluconate reductase: KR767_15115.
Hydroxypyruvate => D-Glycerate. D-Glycerate + NADP+ <=> Hydroxypyruvate + NADPH + H+ (R01392, EC 1.1.1.79, 1.1.1.81). Catalysed by glyoxylate/hydroxypyruvate/2-ketogluconate reductase: KR767_15115.
D-Glycerate => 3-Phospho-D-glycerate. ATP + D-Glycerate <=> ADP + 3-Phospho-D-glycerate (R01514, EC 2.7.1.31). Catalysed by D-glycerate 3-kinase: KR767_01655.
Glycine => Ammonia. Glycine + Tetrahydrofolate + NAD+ <=> 5,10-Methylenetetrahydrofolate + Ammonia + CO2 + NADH + H+ (R01221, EC 1.4.1.27). Catalysed by glycine cleavage system P protein (glycine dehydrogenase): gcvP (KR767_14130); dihydrolipoyl dehydrogenase: lpdA (KR767_03815), lpdA (KR767_20825); glycine cleavage system T protein (aminomethyltransferase): gcvT (KR767_02805); glycine cleavage system H protein: gcvH (KR767_02800).
Glycolate <=> Glyoxylate. Glycolate + NADP+ <=> Glyoxylate + NADPH + H+ (R00465, EC 1.1.1.79). Catalysed by glyoxylate/hydroxypyruvate/2-ketogluconate reductase: KR767_15115.
L-Glutamate => L-Glutamine. ATP + L-Glutamate + Ammonia <=> ADP + Orthophosphate + L-Glutamine (R00253, EC 6.3.1.2). Catalysed by glutamine synthetase: glnA (KR767_06215).
Hydroxypyruvate <=> 2-Hydroxy-3-oxopropanoate (R01394, EC 5.3.1.22). Catalysed by hydroxypyruvate isomerase: KR767_15510.
Acetate => Acetyl-CoA. ATP + Acetate + CoA <=> AMP + Diphosphate + Acetyl-CoA (R00235, EC 6.2.1.1). Catalysed by acetyl-CoA synthetase: acs (KR767_06725).
4-Hydroxy-2-oxoglutarate <=> Pyruvate + Glyoxylate (R00470, EC 4.1.3.42). Catalysed by 2-dehydro-3-deoxyphosphogluconate aldolase / (4S)-4-hydroxy-2-oxoglutarate aldolase: eda (KR767_07405).
N-Formylderivatives => Formate. N-Formyl-L-glutamate + H2O <=> Formate + L-Glutamate (R00525, EC 3.5.1.68). Catalysed by N-formylglutamate deformylase: hutG (KR767_20495).

This pathway is Glyoxylate and dicarboxylate metabolism - Luteibacter anthropi.
KEGG pathway lanh00630
Class: Metabolism > Carbohydrate metabolism

[Modules complete in this genome]
Glyoxylate cycle (M00012)
Glycine cleavage system (M00621)
